Organism: Durio zibethinus
Source: MapMan bin assignment (PLAZA 5.0)

Genes assigned to this bin (1):
- Duzib147G0397

MapMan bin: Vesicle trafficking > Golgi-ER retrograde trafficking > vesicle tethering > DSL1 tethering complex > component MIP3
Identifier: 22.2.3.2.4
Parent bin: Vesicle trafficking > Golgi-ER retrograde trafficking > vesicle tethering > DSL1 tethering complex
